Fatty acid biosynthesis in Pseudaestuariivita atlantica

Class: Lipid metabolism. Proteins placed by automatic annotation (unreviewed entries).

Member: enoyl-[acyl-carrier-protein] reductase (NADH) (EC 1.3.1.9). Genes: ATO11_20175 (A0A0L1JJM4), ATO11_13630 (A0A0L1JNL4), ATO11_08105 (A0A0L1JR35), ATO11_04040 (A0A0L1JTG4)
  a 2,3-saturated acyl-[ACP] + NAD(+) = a (2E)-enoyl-[ACP] + NADH + H(+) [RHEA:10240]
Member: beta-ketoacyl-[acyl-carrier-protein] synthase III (EC 2.3.1.180). Genes: fabH (ATO11_02490, A0A0L1JUN6)
  malonyl-[ACP] + acetyl-CoA + H(+) = 3-oxobutanoyl-[ACP] + CO2 + CoA [RHEA:12080]
Member: 3-hydroxyacyl-[acyl-carrier-protein] dehydratase (EC 4.2.1.59). Genes: ATO11_08115 (A0A0L1JQW2)
  a (3R)-hydroxyacyl-[ACP] = a (2E)-enoyl-[ACP] + H2O [RHEA:13097]
Member: 3-oxoacyl-[acyl-carrier-protein] reductase (EC 1.1.1.100). Genes: ATO11_01375 (A0A0L1JV84)
  a (3R)-hydroxyacyl-[ACP] + NADP(+) = a 3-oxoacyl-[ACP] + NADPH + H(+) [RHEA:17397]
Member: beta-ketoacyl-[acyl-carrier-protein] synthase I (EC 2.3.1.41); beta-ketoacyl-[acyl-carrier-protein] synthase II (EC 2.3.1.179). Genes: ATO11_14850 (A0A0L1JMW4)
  a fatty acyl-[ACP] + malonyl-[ACP] + H(+) = a 3-oxoacyl-[ACP] + holo-[ACP] + CO2 [RHEA:22836]
  (9Z)-hexadecenoyl-[ACP] + malonyl-[ACP] + H(+) = 3-oxo-(11Z)-octadecenoyl-[ACP] + holo-[ACP] + CO2 [RHEA:55040]
Other members. Genes: acpP (ATO11_01380, A0A0L1JU52), ATO11_06465 (A0A0L1JUD2)
